Organism: Candida albicans SC5314. Proteins placed by automatic annotation (unreviewed entries).

Sub-pathway: UMP from uridine
Step 1 of 1: uridine/cytidine kinase (EC 2.7.1.48). Genes: URK1 (CAALFM_C304220CA, Q5ANN6)
  cytidine + ATP = CMP + ADP + H(+) [RHEA:24674]
  uridine + ATP = UMP + ADP + H(+) [RHEA:16825]

Pathway: UMP biosynthesis via salvage pathway (pyrimidine metabolism) in Candida albicans SC5314.
